Organism: Rattus norvegicus (translated from human by orthology)

Regulation collected from pathway and interaction resources:
Binding partners, no direction known: Nub1 [BioGRID, HINT, HPRD, Lit-BM-17; PMID 15180275, 22347407, 12374762, 15081406]

Target: Aipl1
Identifier: Q9JLG9
Protein name: Aryl-hydrocarbon-interacting protein-like 1